Pathway: Phenazine biosynthesis - Streptomyces nitrosporeus
KEGG pathway snk00405
Organism: Streptomyces nitrosporeus (Prokaryotes > Bacteria > Actinomycetota > Streptomyces)
The steps and any description are KEGG's general ones. This genome's genes are matched to them by orthology.
Class: Metabolism > Biosynthesis of other secondary metabolites

Reactions
  Chorismate => 2-Amino-2-deoxyisochorismate. 2-Amino-2-deoxyisochorismate + L-Glutamate <=> Chorismate + L-Glutamine (R08956, EC 2.6.1.86). Catalysed by 2-amino-4-deoxychorismate synthase: CP967_25455.
  (5S,6S)-6-Amino-5-hydroxycyclohexa-1,3-diene-1-carboxylate <=> (1R,6S)-6-Amino-5-oxocyclohex-2-ene-1-carboxylate (R09707, EC 5.3.3.17). Catalysed by trans-2,3-dihydro-3-hydroxyanthranilate isomerase: CP967_31725, CP967_01660.
  Chorismate => Anthranilate. Chorismate + L-Glutamine <=> Anthranilate + Pyruvate + L-Glutamate (R00986, EC 4.1.3.27). Catalysed by anthranilate synthase component I: CP967_25865.

Compounds on the reference map, across all species
Anthranilate; Chorismate; Pyocyanine; Octanoyl-CoA; Anthraniloyl-CoA; 2-Heptyl-3-hydroxy-quinolone; Phenazine-1,6-dicarboxylic acid; 2-Amino-2-deoxyisochorismate; (5S,6S)-6-Amino-5-hydroxycyclohexa-1,3-diene-1-carboxylate; (1R,6S)-6-Amino-5-oxocyclohex-2-ene-1-carboxylate; 2-Heptyl-4(1H)-quinolone; 5,10-Dihydrophenazine-1-carboxylate; 9-(Dimethylallyl)-5,10-dihydrophenazine-1-carboxylate; 5-Methylphenazine-1-carboxylate; (1R,6R)-1,4,5,5a,6,9-Hexahydrophenazine-1,6-dicarboxylate; (1R,10aS)-1,4,10,10a-Tetrahydrophenazine-1,6-dicarboxylate; (5aS)-5,5a-Dihydrophenazine-1,6-dicarboxylate; (1R,10aS)-1,4,10,10a-Tetrahydrophenazine-1-carboxylate; (10aS)-10,10a-Dihydrophenazine-1-carboxylate; (1R)-1,4,5,10-Tetrahydrophenazine-1-carboxylate; Phenazine-1-carboxylate; (2-Aminobenzoyl)acetyl-CoA; (2-Aminobenzoyl)acetate; (1R,5aS,6R)-4a-Hydroxy-1,4,4a,5,5a,6,9,10a-octahydrophenazine-1,6-dicarboxylate; 5,10-Dihydrophenazine-1,6-dicarboxylate; 5,10-Dihydrophenazine; Phenazine; 1-Hydroxyphenazine; S-Anthraniloyl-L-cysteinyl-protein; S-Octanoyl-L-cysteinyl-protein; 1-(2-Aminophenyl)decane-1,3-dione

Related pathways
  Phenylalanine, tyrosine and tryptophan biosynthesis
